# Pbr001899.1 targets

Organism: Pyrus bretschneideri
Source: PlantRegMap
Method: promoter scan with the factor's binding motif, no further support

Genes with the motif in their promoter (685):
Pbr032046.1, Pbr028588.1, Pbr026763.1, Pbr016002.1, Pbr004445.1, Pbr017583.1, Pbr000369.1, Pbr031824.1, Pbr002135.1, Pbr025295.1, Pbr020769.1, Pbr002333.1, Pbr000877.1, Pbr037256.1, Pbr019333.1, Pbr007430.1, Pbr038270.1, Pbr024506.1, Pbr016999.1, Pbr028046.1, Pbr010686.1, Pbr020121.1, Pbr016491.1, Pbr018169.1, Pbr016854.1,
Pbr031223.1, Pbr009452.1, Pbr041963.1, Pbr028854.1, Pbr021446.1, Pbr024157.1, Pbr011405.1, Pbr001032.1, Pbr028277.1, Pbr041411.1, Pbr034314.1, Pbr017212.1, Pbr009268.1, Pbr026898.1, Pbr018816.1, Pbr040012.1, Pbr030021.1, Pbr018289.1, Pbr012125.1, Pbr033901.1, Pbr000222.1, Pbr018800.1, Pbr032075.1, Pbr005270.1, Pbr020093.1,
Pbr036866.1, Pbr011468.1, Pbr035477.1, Pbr018358.1, Pbr001842.1, Pbr014577.1, Pbr017342.1, Pbr014951.1, Pbr024488.1, Pbr040858.1, Pbr025132.1, Pbr012494.1, Pbr037847.1, Pbr011145.1, Pbr001183.1, Pbr015098.1, Pbr005830.1, Pbr030153.1, Pbr030530.1, Pbr000112.1, Pbr020502.1, Pbr017330.1, Pbr013403.1, Pbr038558.1, Pbr020229.1,
Pbr010233.1, Pbr032413.2, Pbr013721.1, Pbr014267.2, Pbr015902.1, Pbr008185.1, Pbr017901.1, Pbr038447.1, Pbr026552.1, Pbr036344.1, Pbr014913.1, Pbr015691.1, Pbr039114.1, Pbr000402.1, Pbr007363.1, Pbr021220.1, Pbr032598.1, Pbr035101.1, Pbr037709.1, Pbr007832.1, Pbr017537.1, Pbr010850.1, Pbr005022.1, Pbr016639.1, Pbr007627.1,
Pbr011870.1, Pbr007783.2, Pbr029633.1, Pbr013789.1, Pbr037018.1, Pbr038522.1, Pbr021875.1, Pbr015827.1, Pbr021025.1, Pbr017169.1, Pbr037733.1, Pbr008583.1, Pbr004083.1, Pbr004809.1, Pbr014268.1, Pbr011551.1, Pbr027366.1, Pbr038103.1, Pbr026931.1, Pbr027703.1, Pbr018054.1, Pbr031464.1, Pbr039098.1, Pbr016416.2, Pbr023712.1,
Pbr041371.1, Pbr019320.1, Pbr041627.1, Pbr007597.1, Pbr012890.1, Pbr017144.1, Pbr007236.1, Pbr036472.1, Pbr026627.1, Pbr041247.1, Pbr038584.1, Pbr028283.1, Pbr004467.1, Pbr028934.1, Pbr025176.1, Pbr036357.1, Pbr002811.1, Pbr006698.1, Pbr018679.1, Pbr013825.1, Pbr010617.1, Pbr031345.1, Pbr039621.1, Pbr035922.1, Pbr027336.1,
Pbr042767.1, Pbr031380.1, Pbr017994.1, Pbr024135.1, Pbr001227.1, Pbr007818.5, Pbr023617.7, Pbr019795.1, Pbr017393.1, Pbr017474.1, Pbr042022.1, Pbr033757.1, Pbr031310.1, Pbr014179.1, Pbr019370.1, Pbr001063.1, Pbr001276.1, Pbr039555.1, Pbr002284.1, Pbr006796.1, Pbr008431.1, Pbr000823.1, Pbr018780.1, Pbr040601.1, Pbr017813.1,
Pbr003184.1, Pbr017774.1, Pbr011285.1, Pbr000358.1, Pbr034733.1, Pbr006738.1, Pbr022368.1, Pbr017220.1, Pbr026256.1, Pbr008765.1, Pbr003333.1, Pbr030393.1, Pbr001286.1, Pbr003995.1, Pbr010971.1, Pbr016624.1, Pbr022887.1, Pbr004130.1, Pbr015959.1, Pbr025195.1, Pbr023348.1, Pbr042915.1, Pbr024952.1, Pbr041437.1, Pbr015175.2,
Pbr039967.1, Pbr003039.1, Pbr030206.1, Pbr029372.1, Pbr019461.1, Pbr029730.1, Pbr031692.2, Pbr002676.1, Pbr041321.1, Pbr009392.1, Pbr014615.1, Pbr028967.1, Pbr013351.1, Pbr018749.1, Pbr009523.1, Pbr001834.1, Pbr002240.1, Pbr036789.1, Pbr023651.1, Pbr034006.1, Pbr040697.2, Pbr000911.1, Pbr017357.1, Pbr027624.1, Pbr016523.2,
Pbr028848.1, Pbr018642.1, Pbr038719.1, Pbr012249.1, Pbr008625.1, Pbr003248.1, Pbr039516.1, Pbr007129.1, Pbr036797.1, Pbr030453.1, Pbr041275.2, Pbr024317.1, Pbr033753.1, Pbr018479.1, Pbr015192.1, Pbr010598.1, Pbr031465.1, Pbr020027.1, Pbr022179.2, Pbr030785.1, Pbr037633.1, Pbr029897.1, Pbr032816.1, Pbr009526.1, Pbr027777.2,
Pbr005406.1, Pbr032317.1, Pbr026496.1, Pbr002710.1, Pbr014952.1, Pbr016840.2, Pbr008894.1, Pbr004893.1, Pbr035816.1, Pbr004814.1, Pbr038059.1, Pbr002628.2, Pbr010906.1, Pbr042701.1, Pbr042675.1, Pbr011589.1, Pbr031579.1, Pbr015020.1, Pbr012139.1, Pbr027391.1, Pbr031894.1, Pbr002608.1, Pbr019573.3, Pbr013766.1, Pbr037913.1,
Pbr037491.1, Pbr035093.1, Pbr029122.1, Pbr039620.1, Pbr017663.1, Pbr030222.1, Pbr007063.1, Pbr023407.1, Pbr021707.1, Pbr021646.1, Pbr033123.2, Pbr020376.1, Pbr011347.1, Pbr023550.1, Pbr031991.1, Pbr018663.1, Pbr039595.3, Pbr029878.1, Pbr015649.1, Pbr003451.1, Pbr006975.2, Pbr036578.1, Pbr041315.1, Pbr034353.1, Pbr040255.1,
Pbr022843.1, Pbr002047.1, Pbr027492.1, Pbr027721.1, Pbr022355.2, Pbr017670.1, Pbr012526.1, Pbr000857.1, Pbr009190.1, Pbr024063.1, Pbr041663.1, Pbr042692.1, Pbr014060.1, Pbr007390.2, Pbr023004.1, Pbr005690.1, Pbr033640.1, Pbr008369.1, Pbr012238.1, Pbr012343.1, Pbr029395.1, Pbr003951.2, Pbr019793.1, Pbr008710.1, Pbr023086.1,
Pbr035911.2, Pbr017586.1, Pbr037480.1, Pbr042289.1, Pbr007777.1, Pbr035592.1, Pbr009308.1, Pbr019875.1, Pbr039965.1, Pbr004248.1, Pbr002498.1, Pbr042647.1, Pbr002677.1, Pbr007131.1, Pbr017728.1, Pbr016313.1, Pbr034871.1, Pbr041739.1, Pbr039672.1, Pbr014941.1, Pbr036272.1, Pbr010927.1, Pbr026739.1, Pbr035475.1, Pbr006283.1,
Pbr002672.1, Pbr012637.1, Pbr006317.1, Pbr042572.1, Pbr029322.1, Pbr037607.1, Pbr037869.1, Pbr027503.1, Pbr020900.1, Pbr018335.1, Pbr007963.1, Pbr040071.1, Pbr032780.1, Pbr005268.1, Pbr037886.1, Pbr031476.1, Pbr006561.1, Pbr016179.1, Pbr012603.1, Pbr033694.1, Pbr041824.1, Pbr037782.1, Pbr036232.1, Pbr016089.1, Pbr016495.1,
Pbr019091.1, Pbr021983.1, Pbr026982.1, Pbr026719.1, Pbr035159.3, Pbr032737.1, Pbr013534.1, Pbr008802.1, Pbr011876.1, Pbr005634.1, Pbr022418.1, Pbr008929.1, Pbr036218.1, Pbr038067.1, Pbr011989.1, Pbr038120.1, Pbr035153.1, Pbr042866.1, Pbr009292.1, Pbr033541.1, Pbr021626.1, Pbr004257.1, Pbr030273.1, Pbr002517.1, Pbr000988.3,
Pbr031054.2, Pbr040954.1, Pbr012735.1, Pbr027401.1, Pbr017902.1, Pbr009527.1, Pbr029946.1, Pbr009370.1, Pbr024169.1, Pbr022875.1, Pbr023326.2, Pbr036247.1, Pbr032963.1, Pbr004924.1, Pbr014141.1, Pbr030776.1, Pbr027006.1, Pbr031905.1, Pbr025179.1, Pbr022022.1, Pbr011916.1, Pbr028584.1, Pbr021897.1, Pbr008050.1, Pbr002807.1,
Pbr021033.1, Pbr009538.1, Pbr020655.1, Pbr041479.1, Pbr025357.1, Pbr012204.1, Pbr034706.1, Pbr013654.1, Pbr031446.1, Pbr016095.1, Pbr032939.1, Pbr001423.1, Pbr002540.1, Pbr035524.1, Pbr037145.1, Pbr007271.1, Pbr004227.1, Pbr018318.1, Pbr039787.1, Pbr000560.1, Pbr024544.4, Pbr042682.1, Pbr042476.2, Pbr028735.1, Pbr020603.1,
Pbr040679.1, Pbr014877.1, Pbr013124.1, Pbr004023.1, Pbr035085.1, Pbr006968.1, Pbr042783.1, Pbr038773.1, Pbr001595.1, Pbr010313.1, Pbr012460.1, Pbr016910.1, Pbr030193.1, Pbr012582.1, Pbr009562.1, Pbr017939.1, Pbr002682.1, Pbr015891.1, Pbr012265.1, Pbr034297.1, Pbr039053.1, Pbr000091.1, Pbr002046.1, Pbr001667.1, Pbr042852.1,
Pbr023055.1, Pbr035809.3, Pbr041728.1, Pbr008280.1, Pbr034525.1, Pbr010503.2, Pbr037476.1, Pbr023368.1, Pbr018680.2, Pbr014123.1, Pbr017987.1, Pbr016920.1, Pbr002282.1, Pbr000625.1, Pbr010844.1, Pbr042735.1, Pbr021917.1, Pbr026453.1, Pbr038981.1, Pbr032514.1, Pbr033378.1, Pbr041651.1, Pbr027639.1, Pbr001001.1, Pbr024458.1,
Pbr022673.1, Pbr041313.1, Pbr009419.1, Pbr026761.1, Pbr031670.1, Pbr005752.2, Pbr033443.1, Pbr003676.1, Pbr034745.1, Pbr028974.2, Pbr034258.1, Pbr000017.1, Pbr027636.1, Pbr020034.1, Pbr018495.1, Pbr012729.1, Pbr037977.1, Pbr011733.1, Pbr038510.1, Pbr038356.1, Pbr027738.1, Pbr025348.1, Pbr002332.1, Pbr041612.1, Pbr036861.1,
Pbr014500.1, Pbr020215.1, Pbr024522.1, Pbr001234.1, Pbr000868.1, Pbr012493.1, Pbr006414.1, Pbr042652.1, Pbr030350.1, Pbr030844.1, Pbr000397.1, Pbr034869.1, Pbr032586.1, Pbr012951.1, Pbr039626.1, Pbr021915.1, Pbr005284.1, Pbr020966.1, Pbr009665.2, Pbr005209.1, Pbr031972.1, Pbr008181.1, Pbr031899.1, Pbr018938.1, Pbr001097.1,
Pbr008256.1, Pbr001317.1, Pbr023628.1, Pbr006783.1, Pbr000851.1, Pbr018052.1, Pbr019825.1, Pbr033383.1, Pbr009514.1, Pbr009212.1, Pbr024322.1, Pbr009169.1, Pbr031679.1, Pbr022916.2, Pbr013829.1, Pbr034049.1, Pbr038363.1, Pbr011563.1, Pbr000399.1, Pbr021087.1, Pbr016998.1, Pbr039319.2, Pbr021051.1, Pbr019111.1, Pbr019683.1,
Pbr042778.1, Pbr016254.1, Pbr034818.1, Pbr036152.1, Pbr003616.1, Pbr029246.1, Pbr029327.1, Pbr002774.1, Pbr012864.1, Pbr021600.1, Pbr039048.1, Pbr042490.1, Pbr012901.1, Pbr025764.1, Pbr001560.1, Pbr041991.1, Pbr026515.1, Pbr003416.1, Pbr019250.1, Pbr000048.1, Pbr039138.1, Pbr007318.1, Pbr030304.1, Pbr026101.1, Pbr010553.1,
Pbr005485.1, Pbr031635.1, Pbr016638.1, Pbr009972.1, Pbr015921.1, Pbr018190.1, Pbr005574.1, Pbr015749.1, Pbr036931.1, Pbr003073.1, Pbr000795.1, Pbr030355.1, Pbr016743.1, Pbr042190.1, Pbr022219.1, Pbr018085.1, Pbr014702.1, Pbr005104.1, Pbr040373.2, Pbr011330.1, Pbr030735.1, Pbr036392.1, Pbr021973.1, Pbr028137.1, Pbr011838.1,
Pbr022754.1, Pbr012879.1, Pbr031131.1, Pbr033147.1, Pbr022315.1, Pbr011911.1, Pbr023745.1, Pbr026375.1, Pbr027129.1, Pbr005884.1, Pbr028943.1, Pbr001139.1, Pbr019486.1, Pbr020249.1, Pbr010061.1, Pbr021315.1, Pbr003787.1, Pbr015987.1, Pbr019305.1, Pbr002413.1, Pbr020508.1, Pbr004948.1, Pbr023452.1, Pbr005539.1, Pbr025685.1,
Pbr032427.1, Pbr038375.1, Pbr030424.1, Pbr023035.1, Pbr029358.1, Pbr013147.1, Pbr039201.1, Pbr024321.1, Pbr006176.1, Pbr013888.2, Pbr036525.1, Pbr005785.1, Pbr039501.1, Pbr009481.1, Pbr001360.1, Pbr040337.1, Pbr000976.1, Pbr024784.1, Pbr009953.1, Pbr033143.1, Pbr023223.2, Pbr034886.1, Pbr002771.1, Pbr004245.1, Pbr000090.1,
Pbr003176.1, Pbr001040.1, Pbr028899.1, Pbr001400.2, Pbr009528.1, Pbr036052.1, Pbr032169.1, Pbr029948.1, Pbr000535.1, Pbr002885.1
